# OBART03G15700 targets

Organism: Oryza barthii
Source: PlantRegMap
Method: promoter scan with the factor's binding motif, no further support

Genes with the motif in their promoter (540):
C20ox2 EPlOBAG00000000022 EPlOBAG00000000049 EPlOBAG00000000052 EPlOBAG00000000124 EPlOBAG00000000244 EPlOBAG00000000399 EPlOBAG00000000402 EPlOBAG00000000407 EPlOBAG00000000532 EPlOBAG00000000543 EPlOBAG00000000553 EPlOBAG00000000557 EPlOBAG00000000584 EPlOBAG00000000591 EPlOBAG00000000596 EPlOBAG00000000721 EPlOBAG00000000843 EPlOBAG00000001369 EPlOBAG00000001515 EPlOBAG00000001516 EPlOBAG00000001517 EPlOBAG00000001522 EPlOBAG00000001524 EPlOBAG00000001532
EPlOBAG00000001535 EPlOBAG00000001537 EPlOBAG00000001538 EPlOBAG00000001539 EPlOBAG00000001541 EPlOBAG00000001544 EPlOBAG00000001713 EPlOBAG00000001917 EPlOBAG00000002121 EPlOBAG00000002160 EPlOBAG00000002268 EPlOBAG00000002311 EPlOBAG00000002356 EPlOBAG00000002426 EPlOBAG00000002460 EPlOBAG00000002473 EPlOBAG00000002501 EPlOBAG00000002730 EPlOBAG00000002776 OBART01G00180 OBART01G00340 OBART01G00450 OBART01G00550 OBART01G01620 OBART01G03080
OBART01G03400 OBART01G03570 OBART01G04000 OBART01G04420 OBART01G05470 OBART01G06400 OBART01G06960 OBART01G07050 OBART01G07080 OBART01G07240 OBART01G07350 OBART01G07380 OBART01G07420 OBART01G08300 OBART01G08410 OBART01G08550 OBART01G09060 OBART01G10100 OBART01G10310 OBART01G10500 OBART01G12090 OBART01G12650 OBART01G13970 OBART01G14100 OBART01G18020
OBART01G18670 OBART01G19670 OBART01G19750 OBART01G20410 OBART01G20680 OBART01G22200 OBART01G23560 OBART01G23650 OBART01G25000 OBART01G26030 OBART01G27850 OBART01G28130 OBART01G28360 OBART01G28870 OBART01G29220 OBART01G29670 OBART01G30510 OBART01G31590 OBART01G32020 OBART01G32110 OBART01G32460 OBART01G32740 OBART01G32750 OBART01G33470 OBART01G35370
OBART01G35930 OBART01G37270 OBART01G37880 OBART01G39390 OBART01G40650 OBART01G40730 OBART01G41030 OBART01G42610 OBART01G42940 OBART01G43310 OBART01G45390 OBART01G45700 OBART02G00560 OBART02G01510 OBART02G02320 OBART02G02340 OBART02G02930 OBART02G03720 OBART02G03910 OBART02G04050 OBART02G04190 OBART02G04200 OBART02G04310 OBART02G04950 OBART02G04970
OBART02G06880 OBART02G07310 OBART02G07900 OBART02G08750 OBART02G10050 OBART02G10710 OBART02G11200 OBART02G12330 OBART02G12650 OBART02G14290 OBART02G15400 OBART02G17730 OBART02G19390 OBART02G20010 OBART02G20290 OBART02G20410 OBART02G21870 OBART02G22220 OBART02G22480 OBART02G22780 OBART02G22880 OBART02G23180 OBART02G23340 OBART02G24080 OBART02G24380
OBART02G24680 OBART02G25190 OBART02G25800 OBART02G26030 OBART02G28430 OBART02G29240 OBART02G29340 OBART02G29510 OBART02G30470 OBART02G31910 OBART02G32650 OBART02G33380 OBART02G34160 OBART02G34220 OBART02G34730 OBART02G35580 OBART02G35730 OBART02G36510 OBART02G36640 OBART02G36660 OBART02G37690 OBART02G38080 OBART03G00360 OBART03G00460 OBART03G00500
OBART03G01480 OBART03G02550 OBART03G04610 OBART03G04910 OBART03G05620 OBART03G06100 OBART03G06250 OBART03G06310 OBART03G06440 OBART03G06700 OBART03G08470 OBART03G09390 OBART03G09790 OBART03G12260 OBART03G12690 OBART03G12940 OBART03G13220 OBART03G14800 OBART03G17050 OBART03G18000 OBART03G19130 OBART03G20100 OBART03G20290 OBART03G21190 OBART03G21210
OBART03G21420 OBART03G21540 OBART03G22520 OBART03G22560 OBART03G24430 OBART03G25340 OBART03G26200 OBART03G27430 OBART03G27620 OBART03G27650 OBART03G29160 OBART03G29410 OBART03G29940 OBART03G30170 OBART03G30190 OBART03G31330 OBART03G31720 OBART03G33060 OBART03G33950 OBART03G34270 OBART03G34970 OBART03G35400 OBART03G35750 OBART03G38980 OBART03G39030
OBART03G39530 OBART03G39630 OBART03G40850 OBART03G41070 OBART03G41760 OBART04G01220 OBART04G01820 OBART04G03070 OBART04G05260 OBART04G06360 OBART04G08870 OBART04G09010 OBART04G11200 OBART04G11560 OBART04G11570 OBART04G13490 OBART04G13550 OBART04G14120 OBART04G14750 OBART04G16300 OBART04G17690 OBART04G17810 OBART04G17980 OBART04G18900 OBART04G19350
OBART04G19690 OBART04G21420 OBART04G22040 OBART04G22400 OBART04G23000 OBART04G23430 OBART04G23480 OBART04G23720 OBART04G24560 OBART04G25530 OBART04G26870 OBART04G27610 OBART04G27860 OBART04G28010 OBART04G28370 OBART04G28850 OBART04G29010 OBART04G29210 OBART04G29220 OBART04G29540 OBART04G30210 OBART04G30750 OBART04G30890 OBART05G00260 OBART05G00410
OBART05G01130 OBART05G03050 OBART05G03090 OBART05G03550 OBART05G04260 OBART05G05370 OBART05G05660 OBART05G06370 OBART05G08210 OBART05G09460 OBART05G09820 OBART05G11730 OBART05G12200 OBART05G12530 OBART05G12800 OBART05G13300 OBART05G13760 OBART05G13810 OBART05G14300 OBART05G14350 OBART05G14360 OBART05G14730 OBART05G16550 OBART05G16930 OBART05G16960
OBART05G17520 OBART05G18540 OBART05G18610 OBART05G18870 OBART05G19190 OBART05G19240 OBART05G20350 OBART05G21120 OBART05G22860 OBART05G22880 OBART05G23970 OBART05G25490 OBART05G26140 OBART05G26390 OBART05G26850 OBART05G27140 OBART05G27350 OBART05G27650 OBART05G28160 OBART06G00490 OBART06G01070 OBART06G01750 OBART06G03790 OBART06G03850 OBART06G05620
OBART06G05930 OBART06G07060 OBART06G07110 OBART06G07380 OBART06G09160 OBART06G11420 OBART06G11730 OBART06G12190 OBART06G12590 OBART06G13890 OBART06G14060 OBART06G16070 OBART06G16220 OBART06G16940 OBART06G17350 OBART06G17760 OBART06G20940 OBART06G20970 OBART06G21320 OBART06G22680 OBART06G22890 OBART06G23840 OBART06G24290 OBART06G24820 OBART06G25290
OBART06G26270 OBART06G26470 OBART06G27410 OBART06G27740 OBART07G00620 OBART07G02800 OBART07G03450 OBART07G03660 OBART07G03980 OBART07G04270 OBART07G06110 OBART07G06170 OBART07G06390 OBART07G06430 OBART07G06490 OBART07G06590 OBART07G07410 OBART07G07940 OBART07G08070 OBART07G09540 OBART07G09580 OBART07G09770 OBART07G12320 OBART07G12350 OBART07G12360
OBART07G12680 OBART07G14690 OBART07G15310 OBART07G15600 OBART07G15790 OBART07G16200 OBART07G17490 OBART07G18820 OBART07G19470 OBART07G19510 OBART07G19520 OBART07G19600 OBART07G20090 OBART07G21270 OBART07G21730 OBART07G22010 OBART07G22470 OBART07G23360 OBART07G23540 OBART07G24590 OBART07G25040 OBART07G25710 OBART07G26310 OBART08G00140 OBART08G01820
OBART08G02630 OBART08G03330 OBART08G03590 OBART08G03800 OBART08G04130 OBART08G04200 OBART08G04210 OBART08G04540 OBART08G05140 OBART08G05250 OBART08G05300 OBART08G05850 OBART08G06210 OBART08G06240 OBART08G06400 OBART08G06440 OBART08G06590 OBART08G07070 OBART08G09570 OBART08G11020 OBART08G11670 OBART08G12560 OBART08G12940 OBART08G13150 OBART08G16250
OBART08G16490 OBART08G18630 OBART08G18680 OBART08G19590 OBART08G20270 OBART08G21100 OBART08G21120 OBART08G22400 OBART08G22520 OBART08G23620 OBART08G23860 OBART09G00430 OBART09G01830 OBART09G02070 OBART09G03550 OBART09G03710 OBART09G04300 OBART09G05060 OBART09G06420 OBART09G06550 OBART09G06810 OBART09G06930 OBART09G08100 OBART09G08410 OBART09G08420
OBART09G09580 OBART09G10270 OBART09G11830 OBART09G11840 OBART09G14390 OBART09G14810 OBART09G15150 OBART09G15380 OBART09G16410 OBART09G16690 OBART09G16750 OBART09G17360 OBART09G17710 OBART09G17890 OBART09G18290 OBART09G18330 OBART09G18710 OBART09G18950 OBART09G20550 OBART10G00030 OBART10G01080 OBART10G01900 OBART10G02230 OBART10G02740 OBART10G02890
OBART10G03070 OBART10G04490 OBART10G05700 OBART10G06930 OBART10G07570 OBART10G08240 OBART10G08280 OBART10G08680 OBART10G09970 OBART10G10440 OBART10G13080 OBART10G15360 OBART10G15510 OBART10G17770 OBART10G18040 OBART10G18510 OBART10G18620 OBART11G01130 OBART11G01650 OBART11G02060 OBART11G03570 OBART11G03850 OBART11G04180 OBART11G05020 OBART11G06060
OBART11G06290 OBART11G06640 OBART11G06710 OBART11G07310 OBART11G08760 OBART11G10490 OBART11G10590 OBART11G10800 OBART11G11130 OBART11G12340 OBART11G14200 OBART11G16140 OBART11G16400 OBART11G17150 OBART11G17470 OBART11G22590 OBART11G22970 OBART11G23230 OBART12G04140 OBART12G04230 OBART12G08880 OBART12G08950 OBART12G09620 OBART12G10150 OBART12G10880
OBART12G10950 OBART12G11390 OBART12G11800 OBART12G12430 OBART12G12800 OBART12G14810 OBART12G15380 OBART12G16360 OBART12G16870 OBART12G17250 OBART12G17940 OBART12G18300 OBART12G18960 OBART12G19390 OBART12G19460
